AGORA2 Vibrio furnissii CIP 102972: Methionine and cysteine metabolism
Organism: Vibrio furnissii CIP 102972
29 reactions and 46 genes.

1. homoserine O-succinyltransferase (HSST), EC 2.3.1.46
   L-homoserine + Succinyl-CoA → CoA + O-Succinyl-L-homoserine  (cytosol)
   Genes: metA or VFA_RS07655

2. O-succinylhomoserine lyase reversible (SHSL1r), EC 4.2.99.9
   L-cysteine + O-Succinyl-L-homoserine ⇌ L-cystathionine + H+ + Succinate  (cytosol)
   Genes: FIU11_RS01515 or FIU11_RS13510 or VFA_RS19210 or FIU11_RS18160

3. cystathionine b-lyase (CYSTL), EC 4.4.1.8
   L-cystathionine + H2O → L-homocysteine + Ammonium + Pyruvate  (cytosol)
   Genes: FIU11_RS22495 or VFA_RS16090 or VFA_RS05745 or FIU11_RS11490

4. Adenosylhomocysteinase (AHC), EC 3.3.1.1
   S-Adenosyl-L-homocysteine + H2O ⇌ Adenosine + L-homocysteine  (cytosol)
   Genes: VFA_RS16560 or FIU11_RS12425 or FIU11_RS23185 or VFA_RS16645 or FIU11_RS20070 or FIU11_RS23270 or VFA_RS13680

5. O-Acetyl-L-homoserine acetate-lyase (AHSERL3), EC 2.5.1.49
   O-Acetyl-L-homoserine + Reduced thioredoxin + thiosulfate(2-) ⇌ Acetate + H+ + L-homocysteine + Sulfite + Oxidized thioredoxin  (cytosol)
   Genes: VFA_RS11770

6. cysteine synthase (Thiosulfate) (CYSS3r), EC 2.5.1.47
   O-Acetyl-L-serine + Reduced thioredoxin + thiosulfate(2-) ⇌ Acetate + L-cysteine + H+ + Sulfite + Oxidized thioredoxin  (cytosol)
   Genes: FIU11_RS12705

7. Cysteine Desulfhydrase (CYSDS), EC 4.4.1.1
   L-cysteine + H2O → Hydrogen sulfide + Ammonium + Pyruvate  (cytosol)
   Genes: VFA_RS16090 or FIU11_RS11490 or VFA_RS05745 or FIU11_RS22495

8. O-acetylhomoserine (thiol)-lyase (AHSERL2), EC 2.5.1.49
   O-Acetyl-L-homoserine + Hydrogen sulfide → Acetate + H+ + L-homocysteine  (cytosol)
   Genes: VFA_RS11770

9. homocysteine S-methyltransferase (HCYSMT), EC 2.1.1.10
   S-Adenosyl-L-methionine + L-homocysteine → S-Adenosyl-L-homocysteine + H+ + L-methionine  (cytosol)
   Genes: FIU11_RS18010 or VFA_RS11620

10. Methyltransferase (5MTHCYST), EC 2.1.1.-
   5 Methyltetrahydropteroyltri L glutamate + S-Adenosyl-L-homocysteine + H+ ⇌ S-Adenosyl-L-methionine + Tetrahydropteroyltri L glutamate  (cytosol)
   Genes: FIU11_RS21655 or FIU11_RS11395 or VFA_RS15245 or VFA_RS08460

11. S-adenosyl-L-methionine:S-adenosyl-L-methionine 3-amino-3-carboxypropyltransferase (AMTH3A3CPT)
   3 S-Adenosyl-L-methionine ⇌ 3 5-Methylthioadenosine + 4 H+ + Nicotianamine  (cytosol)
   Genes: FIU11_RS12705

12. S-adenosylhomocysteine nucleosidase reversible (AHCYSNS_r), EC 3.2.2.9
   S-Adenosyl-L-homocysteine + H2O ⇌ Adenine + S-Ribosyl-L-homocysteine  (cytosol)
   Genes: VFA_RS01185 and VFA_RS01185

13. S-ribosylhomocysteine cleavage enzyme (RHCCE), EC 4.4.1.21
   S-Ribosyl-L-homocysteine → 4,5-dihydroxy-2,3-pentanedione + L-homocysteine  (cytosol)
   Genes: VFA_RS00490

14. Homocysteine Methyltransferase (HCYSMT2), EC 2.1.1.10
   L-homocysteine + S-Methyl-L-methionine → H+ + 2 L-methionine  (cytosol)
   Genes: VFA_RS11620 or FIU11_RS18010

15. Methionine Adenosyltransferase (METAT), EC 2.5.1.6
   ATP + H2O + L-methionine → S-Adenosyl-L-methionine + phosphate + Diphosphate  (cytosol)
   Genes: VFA_RS01785

16. L-methionine-S-oxide reductase, reversible (METSOXR1r), EC 1.8.4.13, 1.8.4.14
   L-Methionine Sulfoxide + Reduced thioredoxin ⇌ H2O + L-methionine + Oxidized thioredoxin  (cytosol)
   Genes: VFA_RS19845 or VFA_RS17010 or VFA_RS16760

17. 5-MethyltetrahydrofolateL-homocysteine S-methyltransferase (METSr), EC 2.1.1.13
   5-Methyltetrahydrofolate + L-homocysteine ⇌ H+ + L-methionine + 5,6,7,8-Tetrahydrofolate  (cytosol)
   Genes: VFA_RS01075

18. 5 methyltetrahydropteroyltriglutamate homocysteine S methyltransferase (MTHPTGHM), EC 2.1.1.14
   5 Methyltetrahydropteroyltri L glutamate + L-homocysteine → L-methionine + Tetrahydropteroyltri L glutamate  (cytosol)
   Genes: FIU11_RS21655 or VFA_RS15245 or VFA_RS08460 or FIU11_RS11395

19. cysteine synthase (CYSS), EC 2.5.1.47
   O-Acetyl-L-serine + Hydrogen sulfide → Acetate + L-cysteine + H+  (cytosol)
   Genes: FIU11_RS12705

20. O-Acetyl-L-homoserine succinate-lyase (adding cysteine) (METB1), EC 2.5.1.48
   O-Acetyl-L-homoserine + L-cysteine → Acetate + L-cystathionine + H+  (cytosol)
   Genes: FIU11_RS18160 or VFA_RS19210 or FIU11_RS01515 or FIU11_RS13510

21. O-succinylhomoserine lyase (H2S), irreversible (SHSL2), EC 4.2.99.9
   Hydrogen sulfide + O-Succinyl-L-homoserine → H+ + L-homocysteine + Succinate  (cytosol)
   Genes: VFA_RS11770

22. 3-sulfolactate bisulfite-lyase (SLBSL)
   3-Sulfolactate ⇌ H+ + Pyruvate + Sulfite  (cytosol)
   Genes: VFA_RS10045 or VFA_RS14165 or FIU11_RS05555 or FIU11_RS23210 or VFA_RS16585 or gloA or FIU11_RS20565

23. 3-Mercaptopyruvate:Cyanide Sulfurtransferase (HMR_6515), EC 2.8.1.2
   3-mercaptopyruvate + Sulfite → Pyruvate + thiosulfate(2-)  (cytosol)
   Genes: VFA_RS05265

24. O-succinylhomoserine lyase (elimination) (SHSL4)
   H2O + O-Succinyl-L-homoserine → 2-Oxobutanoate + H+ + Ammonium + Succinate  (cytosol)
   Genes: VFA_RS19210 or FIU11_RS13510 or FIU11_RS01515 or FIU11_RS18160

25. 3-Mercaptolactate:NAD+ Oxidoreductase (MCLOR), EC 1.1.1.27
   3-Mercaptolactate + NAD+ ⇌ H+ + 3-mercaptopyruvate + NADH  (cytosol)
   Genes: VFA_RS14220 or VFA_RS06535

26. 3-Mercaptopyruvate Sulfurtransferase (MCPST), EC 2.8.1.2
   hydrogen cyanide + 3-mercaptopyruvate → H+ + Pyruvate + thiocyanate  (cytosol)
   Genes: VFA_RS05265

27. RE3009C
   Phosphoadenosine phosphosulfate + Reduced thioredoxin → 2 H+ + adenosine 3,5-bismonophosphate(4-) + Sulfite + Oxidized thioredoxin  (cytosol)
   Genes: unknown gene and VFA_RS00075

28. Serine acetyltransferase (EC 2.3.1.30) (SERATi)
   Acetyl-CoA + L-serine → O-Acetyl-L-serine + CoA  (cytosol)
   Genes: VFA_RS19370

29. L-Serine Ammonia-Lyase Ec:4.3.1.17 (r0060)
   L-serine → Ammonium + Pyruvate  (cytosol)
   Genes: (VFA_RS09570 or VFA_RS06220) and (VFA_RS06220 or VFA_RS09570)